Organism: Zea mays
Source: MapMan bin assignment (PLAZA 5.0)

Genes assigned to this bin (2):
- LOC100282981 (Glyceraldehyde-3-phosphate dehydrogenase, cytosolic)
- LOC100191900 (glyceraldehyde-3-phosphate dehydrogenase, cytosolic)

MapMan bin: Carbohydrate metabolism > plastidial glycolysis > glyceraldehyde 3-phosphate dehydrogenase
Identifier: 3.12.4
Parent bin: Carbohydrate metabolism > plastidial glycolysis
